# Nucleotide excision repair - Cupriavidus pinatubonensis JMP134
KEGG pathway reu03420
Organism: Cupriavidus pinatubonensis JMP134 (Prokaryotes > Bacteria > Betaproteobacteria > Cupriavidus)
The steps and any description are KEGG's general ones. This genome's genes are matched to them by orthology.
Class: Genetic Information Processing > Replication and repair

Nucleotide excision repair (NER) is a mechanism to recognize and repair bulky DNA damage caused by compounds, environmental carcinogens, and exposure to UV-light. In humans hereditary defects in the NER pathway are linked to at least three diseases: xeroderma pigmentosum (XP), Cockayne syndrome (CS), and trichothiodystrophy (TTD). The repair of damaged DNA involves at least 30 polypeptides within two different sub-pathways of NER known as transcription-coupled repair (TCR-NER) and global genome repair (GGR-NER). TCR refers to the expedited repair of lesions located in the actively transcribed strand of genes by RNA polymerase II (RNAP II). In GGR-NER the first step of damage recognition involves XPC-hHR23B complex together with XPE complex (in prokaryotes, uvrAB complex). The following steps of GGR-NER and TCR-NER are similar.

## Genes
* Reut_A1360: transcription-repair coupling factor [K03723; EC 5.6.2.4]
* Reut_A0367: Excinuclease ABC subunit A [K03701]
* Reut_B4240: UvrA family protein [K03701]
* Reut_C5906: Excinuclease ABC, A subunit [K03701]
* Reut_A1051: Excinuclease ABC subunit B [K03702]
* Reut_A2244: Excinuclease ABC subunit C [K03703]
* Reut_A0283: UvrD/REP helicase [K03657; EC 5.6.2.4]
* Reut_A0864: ATP-dependent DNA helicase UvrD [K03657; EC 5.6.2.4]
* Reut_A0873: DNA polymerase I [K02335; EC 2.7.7.7]
* Reut_A1886: NAD-dependent DNA ligase [K01972; EC 6.5.1.2]
* Reut_B5827: DEAD_2 [K10844; EC 5.6.2.3]
